Siroheme biosynthesis in Limnochorda pilosa

Class: Porphyrin-containing compound metabolism. Proteins placed by automatic annotation (unreviewed entries).

Sub-pathway: sirohydrochlorin from precorrin-2
Step 1 of 1: precorrin-2 dehydrogenase (EC 1.3.1.76). Genes: LIP_3357 (A0A0K2SQU2)
  precorrin-2 + NAD(+) = sirohydrochlorin + NADH + 2 H(+) [RHEA:15613]
